Toluene degradation - Parathermosynechococcus lividus
KEGG pathway slw00623
Organism: Parathermosynechococcus lividus (Prokaryotes > Bacteria > Cyanobacteriota > Parathermosynechococcus)
The steps and any description are KEGG's general ones. This genome's genes are matched to them by orthology.
Class: Metabolism > Xenobiotics biodegradation and metabolism

## Reactions
* 3-Chloro-2-methyldienelactone => 3-Chloro-2-methylmaleylacetate. 3-Chloro-2-methyldienelactone + H2O <=> 3-Chloro-2-methylmaleylacetate (R09220, EC 3.1.1.45). Catalysed by carboxymethylenebutenolidase: BRW62_12475.
* 2-Chloro-5-methyl-cis-dienelactone => 2-Chloro-5-methylmaleylacetate. 2-Chloro-5-methyl-cis-dienelactone + H2O <=> 2-Chloro-5-methylmaleylacetate (R09222, EC 3.1.1.45). Catalysed by carboxymethylenebutenolidase: BRW62_12475.
